Pathway: Homologous recombination - Georgenia phoenicis
KEGG pathway gpe03440
Organism: Georgenia phoenicis (Prokaryotes > Bacteria > Actinomycetota > Georgenia)
Projected from a reference pathway through KEGG orthologs, so not all of it need apply to this organism.
Only part of this genome's gene assignments is listed here.
Class: Genetic Information Processing > Replication and repair

## Genes
* polA (AA0005_09640): DNA polymerase I [K02335; EC 2.7.7.7]
* recA (AA0005_12805): recombination protein RecA [K03553]
